Pathway: Sulfur metabolism - Baekduia sp. Peel2402
KEGG pathway baek00920
Organism: Baekduia sp. Peel2402
The steps and any description are KEGG's general ones. This genome's genes are matched to them by orthology.
Only part of this genome's gene assignments is listed here.
Class: Metabolism > Energy metabolism

Reactions
- Sulfate <=> Adenylyl sulfate. ATP + Sulfate <=> Diphosphate + Adenylyl sulfate (R00529, EC 2.7.7.4). Catalysed by sulfate adenylyltransferase subunit 2: cysD (ACT01A_17670).
